Fatty acid biosynthesis in Neotamlana nanhaiensis

Class: Lipid metabolism. Proteins placed by automatic annotation (unreviewed entries).

Member: beta-ketoacyl-[acyl-carrier-protein] synthase III (EC 2.3.1.180). Genes: PK35_06855 (A0A0D7W346), fabH (PK35_04635, A0A0D7W4G8)
  malonyl-[ACP] + acetyl-CoA + H(+) = 3-oxobutanoyl-[ACP] + CO2 + CoA [RHEA:12080]
Member: 3-oxoacyl-[acyl-carrier-protein] reductase (EC 1.1.1.100). Genes: PK35_07910 (A0A0D7W1I1)
  a (3R)-hydroxyacyl-[ACP] + NADP(+) = a 3-oxoacyl-[ACP] + NADPH + H(+) [RHEA:17397]
Member: beta-ketoacyl-[acyl-carrier-protein] synthase I (EC 2.3.1.41); beta-ketoacyl-[acyl-carrier-protein] synthase II (EC 2.3.1.179). Genes: PK35_04295 (A0A0D7W5I8)
  a fatty acyl-[ACP] + malonyl-[ACP] + H(+) = a 3-oxoacyl-[ACP] + holo-[ACP] + CO2 [RHEA:22836]
  (9Z)-hexadecenoyl-[ACP] + malonyl-[ACP] + H(+) = 3-oxo-(11Z)-octadecenoyl-[ACP] + holo-[ACP] + CO2 [RHEA:55040]
Other members. Genes: acpP (PK35_11020, A0A0D7VZJ4), acpP (PK35_04300, A0A0D7W4K3), PK35_04630 (A0A0D7W4Q8)
